Quinolate metabolism in Nestor notabilis

Class: Secondary metabolite metabolism. Proteins placed by automatic annotation (unreviewed entries).

Member: aminocarboxymuconate-semialdehyde decarboxylase (EC 4.1.1.45). Genes: N333_06916 (A0A091TCM3)
  (2Z,4Z)-2-amino-3-carboxymuconate 6-semialdehyde + H(+) = 2-aminomuconate 6-semialdehyde + CO2 [RHEA:16557]
